Organism: Mus musculus (translated from human by orthology)

Regulation collected from pathway and interaction resources:
1. Klrk1 (NKG2-D type II integral membrane protein) acts on [this gene product] [HPMR, IntAct; PMID 10894171, 11513139, 23679194, 24223577, 19424970, 28559451]
2. Signalling regulators without a cited paper, each activates [this gene product]: Il18 [Wang]
3. E2f4 (Transcription factor E2F4) regulates transcription of [this gene product] [HTRIdb; PMID 17531812]
4. Tp53 (Cellular tumor antigen p53) induces transcription of [this gene product] [ExTRI, NTNU.Curated; PMID 21941086]

Target: Ulbp1
Identifier: Q8HWA3